AGORA2 Fusobacterium periodonticum ATCC 33693: Cell wall biosynthesis
Organism: Fusobacterium periodonticum ATCC 33693
22 reactions and 20 genes.

- CMP + 2 H+ + Plasmenylethanolamine <=> 1-Alkenyl-2-acylglycerol + CDP-ethanolamine(1-) in the cytosol. R07384, encoded by mraY [WP_005971458.1] or mraY [FUSPEROL_RS02570].
- Ethanolamine => Acetaldehyde + Ammonium in the cytosol. Ethanolamine ammonia-lyase (EC 4.3.1.7), encoded by purB [FUSPEROL_RS03875] or purB [WP_005972056.1].
- Ethanolamine + phosphate => (2-Aminoethyl)phosphonate + Hydrogen peroxide in the cytosol. Ethanolamine phosphorylase (EC 4.99.1.-), encoded by FUSPEROL_RS09220.
- Acetyl-CoA + D-Glucosamine 1-phosphate => N-Acetyl-D-glucosamine 1-phosphate + CoA + H+ in the cytosol. glucosamine-1-phosphate N-acetyltransferase (EC 2.3.1.157), encoded by 546275.3.479_5_4.peg.
- Glycerol 3-phosphate + fa6coa,Iso-C16:0 CoA Isohexadecanoyl-CoA <=> 1-hexadecanoyl-sn-glycerol 3-phosphate + CoA in the cytosol. Hexadecanoyl(palmitoyl)-glycerol-3-phosphate O-acyltransferase, encoded by plsY [WP_039984086.1] or (plsX [FUSPEROL_RS11465] and plsY [FUSPEROL_RS01485]).
- D-Glucosamine 1-phosphate <=> D-Glucosamine 6-phosphate in the cytosol. phosphoglucosamine mutase (EC 5.4.2.10), encoded by 546275.3.2191_3.peg or 546275.3.627_3.peg.
- Glycerol 3-phosphate + Stearoyl-CoA (n-C18:0CoA) => 1-octadecanoyl-sn-glycerol 3-phosphate + CoA in the cytosol. Stearoyl-glycerol-3-phosphate O-acyltransferase, encoded by plsY [WP_039984086.1] or (plsY [FUSPEROL_RS01485] and plsX [FUSPEROL_RS11465]).
- Glycerol 3-phosphate + Tetradecanoyl-CoA (n-C14:0CoA) <=> 1-tetradecanoyl-sn-glycerol 3-phosphate + CoA in the cytosol. Tetradecanoyl-CoA(myristoyl)-glycerol-3-phosphate O-acyltransferase, encoded by plsY [WP_039984086.1] or (plsX [FUSPEROL_RS11465] and plsY [FUSPEROL_RS01485]).
- dTDP-4-dehydro-6-deoxy-alpha-D-glucose(2-) => dTDP-4-dehydro-6-deoxy-L-mannose(2-) in the cytosol. DTDP-4-Dehydrorhamnose 3, 5-Epimerase (EC 5.1.3.13), encoded by FUSPEROL_RS02030 [WP_005971231.1] or WP_050755286.1 or rfbC [FUSPEROL_RS04780].
- H+ + NADPH + UDP-N-acetyl-3-O-(1-carboxyvinyl)-D-glucosamine => NADP+ + UDP-N-acetylmuramate in the cytosol. UDP-N-acetylenolpyruvoylglucosamine reductase (EC 1.1.1.158), encoded by murB [FUSPEROL_RS02550] or murB [WP_005971448.1].
- L-alanine + ATP + UDP-N-acetylmuramate => ADP + H+ + phosphate + UDP-N-acetylmuramoyl-L-alanine in the cytosol. UDP-N-acetylmuramoyl-L-alanine synthetase (EC 6.3.2.8), encoded by murC [FUSPEROL_RS02555].
- ATP + D-Glutamate + UDP-N-acetylmuramoyl-L-alanine => ADP + H+ + phosphate + UDP-N-acetylmuramoyl-L-alanyl-D-glutamate in the cytosol. UDP-N-acetylmuramoyl-L-alanyl-D-glutamate synthetase (EC 6.3.2.9), encoded by murD [WP_005971456.1] or murD [FUSPEROL_RS02565].
- ATP + L-lysine + UDP-N-acetylmuramoyl-L-alanyl-D-glutamate <=> ADP + H+ + phosphate + UDP-N-acetylmuramoyl-L-alanyl-alpha-D-glutamyl-L-lysine in the cytosol. UDP-N-acetylmuramoyl-L-alanyl-D-glutamate:L-lysine ligase, encoded by FUSPEROL_RS11940 or FUSPEROL_RS11940 [WP_005975709.1].
- meso-2,6-Diaminoheptanedioate + ATP + UDP-N-acetylmuramoyl-L-alanyl-D-glutamate => ADP + H+ + phosphate + UDP-N-acetylmuramoyl-L-alanyl-D-gamma-glutamyl-meso-2,6-diaminopimelate in the cytosol. UDP-N-acetylmuramoyl-L-alanyl-D-glutamyl-meso-2,6-diaminopimelate synthetase (EC 6.3.2.13), encoded by FUSPEROL_RS06080.
- D-Alanyl-D-alanine + ATP + UDP-N-acetylmuramoyl-L-alanyl-D-gamma-glutamyl-meso-2,6-diaminopimelate => ADP + H+ + phosphate + UDP-N-acetylmuramoyl-L-alanyl-D-glutamyl-meso-2,6-diaminopimeloyl-D-alanyl-D-alanine in the cytosol. UDP-N-acetylmuramoyl-L-alanyl-D-glutamyl-meso-2,6-diaminopimeloyl-D-alanyl-D-alanine synthetase (EC 6.3.2.15), no gene assigned.
- Undecaprenyl phosphate + UDP-N-acetylmuramoyl-L-alanyl-D-glutamyl-meso-2,6-diaminopimeloyl-D-alanyl-D-alanine => Undecaprenyl-diphospho-N-acetylmuramoyl-L-alanyl-D-glutamyl-meso-2,6-diaminopimeloyl-D-alanyl-D-alanine + UMP in the cytosol. phospho-N-acetylmuramoyl-pentapeptide-transferase (meso-2,6-diaminopimelate) (EC 2.7.8.13), encoded by mraY [FUSPEROL_RS02570] or mraY [WP_005971458.1].
- UDP-N-acetyl-alpha-D-glucosamine(2-) + Undecaprenyl-diphospho-N-acetylmuramoyl-L-alanyl-D-glutamyl-meso-2,6-diaminopimeloyl-D-alanyl-D-alanine => H+ + Undecaprenyl-diphospho-N-acetylmuramoyl-(N-acetylglucosamine)-L-ala-D-glu-meso-2,6-diaminopimeloyl-D-ala-D-ala + UDP in the cytosol. UDP-N-acetylglucosamine-N-acetylmuramyl-(pentapeptide)pyrophosphoryl-undecaprenol N-acetylglucosamine transferase (EC 2.4.1.227), encoded by murG [FUSPEROL_RS02560] or murG [WP_039984156.1].
- Peptidoglycan polymer (n-1 subunits) + H+ + Undecaprenyl-diphospho-N-acetylmuramoyl-(N-acetylglucosamine)-L-ala-D-glu-meso-2,6-diaminopimeloyl-D-ala-D-ala => Peptidoglycan polymer (n subunits) + CO2 + Undecaprenyl diphosphate in the cytosol. Peptidoglycan subunit synthesis, encoded by FUSPEROL_RS02880.
- H2O + Undecaprenyl diphosphate => H+ + phosphate + Undecaprenyl phosphate in the cytosol. undecaprenyl-diphosphatase (EC 3.6.1.27), encoded by FUSPEROL_RS04785 or FUSPEROL_RS04785 [WP_005972466.1].
- UDP-N-acetylmuramoyl-L-alanyl-gamma-D-glutamyl-L-lysyl-D-alanyl-D-alanine + Undecaprenyl phosphate => Undecaprenyl-diphospho-N-acetylmuramoyl-L-alanyl-gamma-D-glutamyl-L-lysyl-D-alanyl-D-alanine + UMP in the cytosol. phospho-N-acetylmuramoyl-pentapeptide-transferase (gamma-glutamate) (EC 2.7.8.13), encoded by mraY [WP_005971458.1] or mraY [FUSPEROL_RS02570].
- Undecaprenyl-diphospho-N-acetylmuramoyl-L-alanyl-gamma-D-glutamyl-L-lysyl-D-alanyl-D-alanine + UDP-N-acetyl-alpha-D-glucosamine(2-) => H+ + Undecaprenyl-diphospho-N-acetylmuramoyl-(N-acetylglucosamine)-L-alanyl-gamma-D-glutamyl-L-lysyl-D-alanyl-D-alanine + UDP in the cytosol. UDP-N-acetylglucosamine-N-acetylmuramyl-(pentapeptide)pyrophosphoryl-undecaprenol N-acetylglucosamine transferase (EC 2.4.1.227), encoded by murG [WP_039984156.1] or murG [FUSPEROL_RS02560].
- Farnesyl diphosphate + 8 Isopentenyl diphosphate => 8 Diphosphate + Undecaprenyl diphosphate in the cytosol. Undecaprenyl diphosphate synthase (EC 2.5.1.31), encoded by FUSPEROL_RS11670.